A KEGG organism pathway
Organism: Scheffersomyces stipitis (Eukaryotes > Fungi > Ascomycetes > Pichiomycetes)
Derived from the reference map by orthology, which does not show that the pathway is active here.

[Reactions]
L-Leucine <=> 4-Methyl-2-oxopentanoate. L-Leucine + 2-Oxoglutarate <=> 4-Methyl-2-oxopentanoate + L-Glutamate (R01090, EC 2.6.1.42). Catalysed by branched-chain amino acid aminotransferase: PICST_34985, BAT2 (PICST_84005).
Enzyme N6-(dihydrolipoyl)lysine => Enzyme N6-(lipoyl)lysine. Enzyme N6-(dihydrolipoyl)lysine + NAD+ <=> Enzyme N6-(lipoyl)lysine + NADH + H+ (R07618, EC 1.8.1.4). Catalysed by dihydrolipoyl dehydrogenase: LPD1 (PICST_36951).
3-Methylbutanoyl-CoA => 3-Methylcrotonyl-CoA. 3-Methylbutanoyl-CoA + FAD <=> 3-Methylcrotonyl-CoA + FADH2 (R04095, EC 1.3.8.7). Catalysed by acyl-CoA dehydrogenase: ACD99 (PICST_33103).
(S)-2-Methylbutanoyl-CoA => 2-Methylbut-2-enoyl-CoA. (S)-2-Methylbutanoyl-CoA + Acceptor <=> 2-Methylbut-2-enoyl-CoA + Reduced acceptor (R03172, EC 1.3.8.7). Catalysed by acyl-CoA dehydrogenase: ACD99.
2-Methylacetoacetyl-CoA => Propanoyl-CoA + Acetyl-CoA. Propanoyl-CoA + Acetyl-CoA <=> CoA + 2-Methylacetoacetyl-CoA (R00927, EC 2.3.1.16). Catalysed by acetyl-CoA acyltransferase 1: POT13 (PICST_55180), POT11 (PICST_79854).
Acetyl-CoA <=> Acetoacetyl-CoA. 2 Acetyl-CoA <=> CoA + Acetoacetyl-CoA (R00238, EC 2.3.1.16, 2.3.1.9). Catalysed by acetyl-CoA C-acetyltransferase: ERG10 (PICST_31707), THIA (PICST_67034); acetyl-CoA acyltransferase 1: POT13, POT11.
Acetyl-CoA + Acetoacetyl-CoA => (S)-3-Hydroxy-3-methylglutaryl-CoA. (S)-3-Hydroxy-3-methylglutaryl-CoA + CoA <=> Acetyl-CoA + H2O + Acetoacetyl-CoA (R01978, EC 2.3.3.10). Catalysed by hydroxymethylglutaryl-CoA synthase: PICST_83020.
2-Methylpropanoyl-CoA => 2-Methylprop-2-enoyl-CoA. 2-Methylpropanoyl-CoA + Acceptor <=> 2-Methylprop-2-enoyl-CoA + Reduced acceptor (R02661, EC 1.3.8.7). Catalysed by acyl-CoA dehydrogenase: ACD99.
(S)-3-Hydroxyisobutyryl-CoA => (S)-3-Hydroxyisobutyrate. (S)-3-Hydroxyisobutyryl-CoA + H2O <=> CoA + (S)-3-Hydroxyisobutyrate (R05064, EC 3.1.2.4). Catalysed by 3-hydroxyisobutyryl-CoA hydrolase: EHO3 (PICST_32846).
(S)-3-Hydroxyisobutyrate <=> (S)-Methylmalonate semialdehyde. (S)-3-Hydroxyisobutyrate + NAD+ <=> (S)-Methylmalonate semialdehyde + NADH + H+ (R05066, EC 1.1.1.31). Catalysed by 3-hydroxyisobutyrate/3-hydroxypropionate dehydrogenase: HIB1 (PICST_35865).
(S)-Methylmalonate semialdehyde => Methylmalonate. (S)-Methylmalonate semialdehyde + NAD+ + H2O <=> Methylmalonate + NADH + H+ (R03869, EC 1.2.1.3). Catalysed by aldehyde dehydrogenase (NAD+): ALD7 (PICST_28221), ALD5 (PICST_29563), ALD2 (PICST_63844).
Acetoacetate <=> Acetoacetyl-CoA. Succinyl-CoA + Acetoacetate <=> Succinate + Acetoacetyl-CoA (R00410, EC 2.8.3.5). Catalysed by 3-oxoacid CoA-transferase: OCA3 (PICST_33142).
L-Valine <=> 3-Methyl-2-oxobutanoic acid. L-Valine + 2-Oxoglutarate <=> 3-Methyl-2-oxobutanoic acid + L-Glutamate (R01214, EC 2.6.1.42). Catalysed by branched-chain amino acid aminotransferase: PICST_34985, BAT2.
2-Methyl-3-oxopropanoate => Propanoyl-CoA. 2-Methyl-3-oxopropanoate + CoA + NAD+ <=> Propanoyl-CoA + CO2 + NADH + H+ (R00922, EC 1.2.1.27). Catalysed by malonate-semialdehyde dehydrogenase (acetylating) / methylmalonate-semialdehyde dehydrogenase: ALD6 (PICST_80168).
L-Isoleucine <=> (S)-3-Methyl-2-oxopentanoic acid. L-Isoleucine + 2-Oxoglutarate <=> (S)-3-Methyl-2-oxopentanoic acid + L-Glutamate (R02199, EC 2.6.1.42). Catalysed by branched-chain amino acid aminotransferase: PICST_34985, BAT2.
L-3-Aminoisobutanoate <=> (S)-Methylmalonate semialdehyde. L-3-Aminoisobutanoate + 2-Oxoglutarate <=> (S)-Methylmalonate semialdehyde + L-Glutamate (R04188, EC 2.6.1.22). Catalysed by 4-aminobutyrate aminotransferase / (S)-3-amino-2-methylpropionate transaminase: UGA1.2 (PICST_46781), UGA1.1 (PICST_54153).

This pathway is Valine, leucine and isoleucine degradation - Scheffersomyces stipitis.
KEGG pathway pic00280
Class: Metabolism > Amino acid metabolism
